Gut microbiome atlas model msp_1785: Reactions with no subsystem (part 1 of 2)
Organism: Haemophilus quentini (metagenomic species pangenome msp_1785)
334 reactions.

reaction | equation | compartment | EC | gene rule | PMID
rxn00014: Ferrocytochrome-c:hydrogen-peroxide oxidoreductase | H2O2 + 2 H+ + 2 Cytochrome c2+ => 2 H2O + 2 Cytochrome c3+ | cytosol | 1.11.1.5 | - | -
rxn00106: Triphosphate phosphohydrolase | Phosphate + PPi => H2O + Triphosphate | cytosol | 3.6.1.25, 3.6.1.1 | - | -
rxn10052: adenylate kinase (Inorganic triphosphate) | AMP + H+ + Triphosphate <=> ADP + PPi | cytosol | 2.7.4.3 | - | -
rxn00137: Adenosine 3',5'-bisphosphate 3'(2')-phosphohydrolase | H2O + Adenosine 3-5-bisphosphate => Phosphate + AMP + H+ | cytosol | 3.1.3.7 | - | -
rxn00547: ATP:D-fructose 6-phosphotransferase | ATP + D-Fructose => ADP + D-fructose-6-phosphate | cytosol | 2.7.1.1, 2.7.1.4 | - | -
rxn00554: CTP:D-fructose-6-phosphate 1-phosphotransferase | CTP + D-fructose-6-phosphate => CDP + D-fructose-1,6-bisphosphate | cytosol | 2.7.1.11 | - | -
rxn00411: CTP:pyruvate O2-phosphotransferase | Phosphoenolpyruvate + CDP => Pyruvate + CTP | cytosol | 2.7.1.40 | - | -
rxn00950: Cystathionine L-homocysteine-lyase (deaminating) | H2O + Cystathionine <=> NH3 + Pyruvate + Homocysteine | cytosol | 4.4.1.8 | - | -
rxn01242: pyruvate:[dihydrolipoyllysine-residue | Pyruvate + H+ + Lipoamide => CO2 + S-Acetyldihydrolipoamide | cytosol | 1.2.4.1 | - | -
rxn02185: 2-Acetolactate pyruvate-lyase (carboxylating) | TPP + ALCTT <=> Pyruvate + 2-Hydroxyethyl-ThPP | cytosol | 2.2.1.6 | - | -
rxn06200: Phosphoenolpyruvate:protein-L-histidine N-pros-phosphotransferase | Pyruvate + H+ + Protein N-pros-phosphohistidine => Phosphoenolpyruvate + Protein histidine | cytosol | 2.7.3.9 | - | -
rxn00460: UTP:pyruvate O2-phosphotransferase | UDP + Phosphoenolpyruvate => Pyruvate + UTP | cytosol | 2.7.1.40 | - | -
rxn10951: PDH2 | CoA + Pyruvate + FMN + H+ => CO2 + Acetyl-CoA + FMNH2 | cytosol | 1.2.7.1 | - | -
rxn06673: Acetyl-CoA:carbon-dioxide ligase (ADP-forming) | Acetyl-CoA + Carboxybiotin-carboxyl-carrier protein => Malonyl-CoA + Holo-[carboxylase] | cytosol | 6.4.1.2 | - | -
Biomass_Bacteria | 54.613 H2O + 59.98 ATP + 0.001787 NAD + 4.5e-05 NADH + 0.000335 NADPH + 0.000112 NADP + 0.000168 CoA + 0.01128 NH3 + 0.000223 FAD + 0.000223 Pyridoxal phosphate + 0.000223 S-Adenosyl-L-methionine + 0.000279 Acetyl-CoA + 0.2557 L-Glutamate + 0.000223 Heme + 0.003008 Mn2+ + 0.5953 Glycine + 0.003008 Zn2+ + 0.4991 L-Alanine + 0.2091 GTP + 0.3334 L-Lysine + 0.2342 L-Aspartate + 0.000223 GSH + 0.00376 Sulfate + 0.2874 L-Arginine + 0.1298 CTP + 0.2557 L-Glutamine + 0.2097 L-Serine + 0.000223 TPP + 0.003008 Cu2+ + 0.1493 L-Methionine + 0.1401 UTP + 0.004512 Ca2+ + 0.05523 L-Tryptophan + 0.18 L-Phenylalanine + 0.134 L-Tyrosine + 3.1e-05 Malonyl-CoA + 9.8e-05 Succinyl-CoA + 0.08899 L-Cysteine + 0.000223 Tetrahydrofolate + 0.004512 Cl- + 0.4378 L-Leucine + 0.02481 dATP + 0.03327 Putrescine + 0.0921 L-Histidine + 0.000223 5-10-Methylenetetrahydrofolate + 0.2148 L-Proline + 0.2342 L-Asparagine + 0.003008 Co2+ + 0.4119 L-Valine + 0.2465 L-Threonine + 0.000223 10-Formyltetrahydrofolate + 0.000223 Chorismate + 0.000223 Riboflavin + 0.02561 dGTP + 0.007519 Mg + 0.006744 Spermidine + 0.2823 L-Isoleucine + 0.000223 5-Methyltetrahydrofolate + 0.02561 dCTP + 0.02481 TTP + 0.000223 Siroheme + 5.5e-05 Bactoprenyl diphosphate + 0.006767 Fe2+ + 0.006767 fe3 + 0.001345 two linked disacharide tripeptide murein units (uncrosslinked, middle of chain) + 0.000605 two disacharide linked murein units, tripeptide crosslinked tetrapeptide (A2pm->D-ala) (middle of chain) + 0.005381 two linked disacharide tetrapeptide murein units (uncrosslinked, middle of chain) + 0.005448 two disacharide linked murein units, tetrapeptide corsslinked tetrapeptide (A2pm->D-ala) (middle of chain) + 0.000673 three disacharide linked murein units (tetrapeptide crosslinked tetrapeptide (A2pm->D-ala) & tetrapeptide corsslinked tetrapeptide (A2pm->D-ala)) (middle of chain) => 59.81 ADP + 58.8062 Phosphate + 0.7498 PPi + 59.81 H+ + Biomass | cytosol | - | - | -
rxn06672: biotin-carboxyl-carrier-protein:carbon-dioxide ligase (ADP-forming) | ATP + H2CO3 + Holo-[carboxylase] <=> ADP + Phosphate + H+ + Carboxybiotin-carboxyl-carrier protein | cytosol | 6.3.4.14 | - | -
rxn12676: Enoyl-CoA hydratase/aldolase | H2O + 4-Coumaroyl-CoA <=> Acetyl-CoA + p-Hydroxybenzaldehyde | cytosol | - | - | -
rxn13207: 4-hydroxybenzoyl-CoA formation | H2O + NAD + CoA + 4-Coumaroyl-CoA <=> NADH + Acetyl-CoA + H+ + 4-hydroxybenoyl-CoA | cytosol | - | - | -
rxn13208: 4-hydroxybenzoate formation | H2O + 4-hydroxybenoyl-CoA <=> CoA + H+ + 4-Hydroxybenzoate | cytosol | - | - | -
rxn12239: 4-hydroxy-benzyl-alcohol dehydrogenase | NAD + 4-Hydroxy-benzylalcohol <=> NADH + H+ + p-Hydroxybenzaldehyde | cytosol | - | - | -
rxn11007: TMDSf | 5-10-Methylenetetrahydrofolate + dUMP + FMNH2 <=> FMN + Tetrahydrofolate + dTMP | cytosol | 2.1.1.45 | - | -
rxn00685: 5,6,7,8-Tetrahydrofolate:NAD+ oxidoreductase | NAD + Tetrahydrofolate => NADH + 3 H+ + Folate | cytosol | 1.5.1.3 | - | -
rxn00687: 5,6,7,8-Tetrahydrofolate:NADP+ oxidoreductase | NADP + Tetrahydrofolate => NADPH + 3 H+ + Folate | cytosol | 1.5.1.3 | - | -
rxn13147: Hypothetical enzyme | H2O + Pyruvate + Glyceraldehyde3-phosphate => Phosphate + CO2 + 1-Deoxy-D-xylulose | cytosol | - | - | -
rxn10816: thiazole synthesis from xylulose | L-Tyrosine + L-Cysteine + 1-Deoxy-D-xylulose => H2O + CO2 + NH3 + Pyruvate + 2 H+ + 4-Methyl-5--2-hydroxyethyl-thiazole + 4-Hydroxy-benzylalcohol | cytosol | - | - | -
rxn90004 | Pyruvate + dCTP <=> Phosphoenolpyruvate + dCDP | cytosol | 2.7.1.40 | - | -
rxn00517: ITP:pyruvate O2-phosphotransferase | Phosphoenolpyruvate + IDP => Pyruvate + ITP | cytosol | 2.7.1.40 | - | -
rxn90005 | Pyruvate + TTP <=> Phosphoenolpyruvate + dTDP | cytosol | 2.7.1.40 | - | -
rxn00557: ITP:D-fructose-6-phosphate 1-phosphotransferase | ITP + D-fructose-6-phosphate => IDP + D-fructose-1,6-bisphosphate | cytosol | 2.7.1.11 | - | -
rxn08067: adentylate kinase (ITP) | AMP + ITP <=> ADP + IDP | cytosol | 2.7.4.3 | - | -
rxn01348: ITP:Sedoheptulose 7-phosphate 1-phosphotransferase | ITP + Sedoheptulose7-phosphate => IDP + Sedoheptulose 1,7-bisphosphate | cytosol | 2.7.1.11 | - | -
rxn00556: UTP:D-fructose-6-phosphate 1-phosphotransferase | UTP + D-fructose-6-phosphate => UDP + D-fructose-1,6-bisphosphate | cytosol | 2.7.1.11 | - | -
rxn01347: UTP:Sedoheptulose 7-phosphate 1-phosphotransferase | UTP + Sedoheptulose7-phosphate => UDP + Sedoheptulose 1,7-bisphosphate | cytosol | 2.7.1.11 | - | -
rxn03194: (S)-2-Aceto-2-hydroxybutanoate pyruvate-lyase (carboxylating) | 2-Oxobutyrate + 2-Hydroxyethyl-ThPP => TPP + 2-Aceto-2-hydroxybutanoate | cytosol | 2.2.1.6 | - | -
rxn04676: D-xylulose-5-phosphate:thiamin diphosphate | TPP + D-Xylulose5-phosphate <=> Glyceraldehyde3-phosphate + 2-(1,2-Dihydroxyethyl)-TPP | cytosol | 2.2.1.1, 2.2.1.3 | - | -
rxn04678: D-Sedoheptulose-7-phosphate:thiamin diphosphate | TPP + Sedoheptulose7-phosphate <=> ribose-5-phosphate + 2-(1,2-Dihydroxyethyl)-TPP | cytosol | 2.2.1.1 | - | -
rxn09632: thiamin diphosphatase, extracellular | 2 H2O + TPP => 2 Phosphate + 2 H+ + Thiamin | cytosol | 3.1.3.2 | - | -
rxn01346: CTP:Sedoheptulose 7-phosphate 1-phosphotransferase | CTP + Sedoheptulose7-phosphate => CDP + Sedoheptulose 1,7-bisphosphate | cytosol | 2.7.1.11 | - | -
rxn01892: CTP:N-acylneuraminate cytidylyltransferase | CTP + N-Acylneuraminate => PPi + CMP-N-acylneuraminate | cytosol | 2.7.7.43 | - | -
rxn08306: CDP-diacylglycerol synthetase (n-C12:0) | CTP + 1,2-didodecanoyl-sn-glycerol 3-phosphate <=> PPi + CDP-1,2-didodecanoylglycerol | cytosol | 2.7.7.41 | - | -
rxn09108: Phosphatidylglycerol synthase (n-C12:0) | Glycerol-3-phosphate + CDP-1,2-didodecanoylglycerol <=> CMP + Phosphatidylglycerophosphate didodecanoyl | cytosol | 2.7.8.5 | - | -
rxn09101: phosphatidylglycerol phosphate phosphatase (n-C14:0) | H2O + Phosphatidylglycerophosphate didodecanoyl => Phosphate + H+ + Phosphatidylglycerol didodecanoyl | cytosol | 3.1.3.27 | - | -
rxn09205: Phosphatidylserine syntase (n-C12:0) | L-Serine + CDP-1,2-didodecanoylglycerol => CMP + H+ + phosphatidylserine didodecanoyl | cytosol | 2.7.8.8 | - | -
rxn09197: Phosphatidylserine decarboxylase (n-C12:0) | 2 H+ + phosphatidylserine didodecanoyl <=> CO2 + phosphatidylethanolamine didodecanoyl | cytosol | 4.1.1.65 | - | -
rxn08307: CDP-diacylglycerol synthetase (n-C14:0) | CTP + 1,2-ditetradecanoyl-sn-glycerol 3-phosphate <=> PPi + CDP-1,2-ditetradecanoylglycerol | cytosol | 2.7.7.41 | - | -
rxn09109: Phosphatidylglycerol synthase (n-C14:0) | Glycerol-3-phosphate + CDP-1,2-ditetradecanoylglycerol <=> CMP + Phosphatidylglycerophosphate ditetradecanoyl | cytosol | 2.7.8.5 | - | -
rxn09102: phosphatidylglycerol phosphate phosphatase (n-C14:0) | H2O + Phosphatidylglycerophosphate ditetradecanoyl => Phosphate + H+ + Phosphatidylglycerol ditetradecanoyl | cytosol | 3.1.3.27 | - | -
rxn09206: Phosphatidylserine syntase (n-C14:0) | L-Serine + CDP-1,2-ditetradecanoylglycerol => CMP + H+ + phosphatidylserine ditetradecanoyl | cytosol | 2.7.8.8 | - | -
rxn09198: Phosphatidylserine decarboxylase (n-C14:0) | 2 H+ + phosphatidylserine ditetradecanoyl <=> CO2 + phosphatidylethanolamine ditetradecanoyl | cytosol | 4.1.1.65 | - | -
rxn08308: CDP-diacylglycerol synthetase (n-C14:1) | CTP + 1,2-ditetradec-7-enoyl-sn-glycerol 3-phosphate <=> PPi + CDP-1,2-ditetradec-7-enoylglycerol | cytosol | 2.7.7.41 | - | -
rxn09110: Phosphatidylglycerol synthase (n-C14:1) | Glycerol-3-phosphate + CDP-1,2-ditetradec-7-enoylglycerol <=> CMP + Phosphatidylglycerophosphate ditetradec-7-enoyl | cytosol | 2.7.8.5 | - | -
rxn09103: phosphatidylglycerol phosphate phosphatase (n-C14:1) | H2O + Phosphatidylglycerophosphate ditetradec-7-enoyl => Phosphate + H+ + Phosphatidylglycerol ditetradec-7-enoyl | cytosol | 3.1.3.27 | - | -
rxn09207: Phosphatidylserine syntase (n-C14:1) | L-Serine + CDP-1,2-ditetradec-7-enoylglycerol => CMP + H+ + phosphatidylserine ditetradec-7-enoyl | cytosol | 2.7.8.8 | - | -
rxn09199: Phosphatidylserine decarboxylase (n-C14:1) | 2 H+ + phosphatidylserine ditetradec-7-enoyl <=> CO2 + phosphatidylethanolamine ditetradec-7-enoyl | cytosol | 4.1.1.65 | - | -
rxn08309: CDP-diacylglycerol synthetase (n-C16:0) | CTP + 1,2-dihexadecanoyl-sn-glycerol 3-phosphate <=> PPi + CDP-1,2-dihexadecanoylglycerol | cytosol | 2.7.7.41 | - | -
rxn09111: Phosphatidylglycerol synthase (n-C16:0) | Glycerol-3-phosphate + CDP-1,2-dihexadecanoylglycerol => CMP + Phosphatidylglycerophosphate dihexadecanoyl | cytosol | 2.7.8.5 | - | -
rxn09104: phosphatidylglycerol phosphate phosphatase (n-C16:0) | H2O + Phosphatidylglycerophosphate dihexadecanoyl => Phosphate + H+ + Phosphatidylglycerol dihexadecanoyl | cytosol | 3.1.3.27 | - | -
rxn09208: Phosphatidylserine syntase (n-C16:0) | L-Serine + CDP-1,2-dihexadecanoylglycerol => CMP + H+ + phosphatidylserine dihexadecanoyl | cytosol | 2.7.8.8 | - | -
rxn09200: Phosphatidylserine decarboxylase (n-C16:0) | 2 H+ + phosphatidylserine dihexadecanoyl <=> CO2 + phosphatidylethanolamine dihexadecanoyl | cytosol | 4.1.1.65 | - | -
rxn08310: CDP-diacylglycerol synthetase (n-C16:1) | CTP + 1,2-dihexadec-9-enoyl-sn-glycerol 3-phosphate <=> PPi + CDP-1,2-dihexadec-9-enoylglycerol | cytosol | 2.7.7.41 | - | -
rxn09112: Phosphatidylglycerol synthase (n-C16:1) | Glycerol-3-phosphate + CDP-1,2-dihexadec-9-enoylglycerol <=> CMP + Phosphatidylglycerophosphate dihexadec-9-enoyl | cytosol | 2.7.8.5 | - | -
rxn09105: phosphatidylglycerol phosphate phosphatase (n-C16:1) | H2O + Phosphatidylglycerophosphate dihexadec-9-enoyl => Phosphate + H+ + Phosphatidylglycerol dihexadec-9-enoyl | cytosol | 3.1.3.27 | - | -
rxn09209: Phosphatidylserine syntase (n-C16:1) | L-Serine + CDP-1,2-dihexadec-9-enoylglycerol => CMP + H+ + phosphatidylserine dihexadec-9-enoyl | cytosol | 2.7.8.8 | - | -
rxn09201: Phosphatidylserine decarboxylase (n-C16:1) | 2 H+ + phosphatidylserine dihexadec-9-enoyl <=> CO2 + phosphatidylethanolamine dihexadec-9enoyl | cytosol | 4.1.1.65 | - | -
rxn08311: CDP-diacylglycerol synthetase (n-C18:0) | CTP + 1,2-dioctadecanoyl-sn-glycerol 3-phosphate <=> PPi + CDP-1,2-dioctadecanoylglycerol | cytosol | 2.7.7.41 | - | -
rxn09113: Phosphatidylglycerol synthase (n-C18:0) | Glycerol-3-phosphate + CDP-1,2-dioctadecanoylglycerol <=> CMP + Phosphatidylglycerophosphate dioctadecanoyl | cytosol | 2.7.8.5 | - | -
rxn09106: phosphatidylglycerol phosphate phosphatase (n-C18:0) | H2O + Phosphatidylglycerophosphate dioctadecanoyl => Phosphate + H+ + Phosphatidylglycerol dioctadecanoyl | cytosol | 3.1.3.27 | - | -
rxn09210: Phosphatidylserine syntase (n-C18:0) | L-Serine + CDP-1,2-dioctadecanoylglycerol => CMP + H+ + phosphatidylserine dioctadecanoyl | cytosol | 2.7.8.8 | - | -
rxn09202: Phosphatidylserine decarboxylase (n-C18:0) | 2 H+ + phosphatidylserine dioctadecanoyl <=> CO2 + phosphatidylethanolamine dioctadecanoyl | cytosol | 4.1.1.65 | - | -
rxn08312: CDP-diacylglycerol synthetase (n-C18:1) | CTP + 1,2-dioctadec-11-enoyl-sn-glycerol 3-phosphate <=> PPi + CDP-1,2-dioctadec-11-enoylglycerol | cytosol | 2.7.7.41 | - | -
rxn09114: Phosphatidylglycerol synthase (n-C18:1) | Glycerol-3-phosphate + CDP-1,2-dioctadec-11-enoylglycerol <=> CMP + Phosphatidylglycerophosphate dioctadec-11-enoyl | cytosol | 2.7.8.5 | - | -
rxn09107: phosphatidylglycerol phosphate phosphatase (n-C18:1) | H2O + Phosphatidylglycerophosphate dioctadec-11-enoyl => Phosphate + H+ + Phosphatidylglycerol dioctadec-11-enoyl | cytosol | 3.1.3.27 | - | -
rxn09211: Phosphatidylserine syntase (n-C18:1) | L-Serine + CDP-1,2-dioctadec-11-enoylglycerol => CMP + H+ + phosphatidylserine dioctadec-11-enoyl | cytosol | 2.7.8.8 | - | -
rxn09203: Phosphatidylserine decarboxylase (n-C18:1) | 2 H+ + phosphatidylserine dioctadec-11-enoyl <=> CO2 + phosphatidylethanolamine dioctadec-11-enoyl | cytosol | 4.1.1.65 | - | -
rxn09237: ribonucleoside-triphosphate reductase (CTP) (flavodoxin) | CTP + flavodoxin (reduced) <=> H2O + dCTP + flavodoxin (oxidized) | cytosol | - | - | -
rxn08519: flavodoxin reductase (NADPH) | NADPH + H+ + flavodoxin (oxidized) <=> NADP + flavodoxin (reduced) | cytosol | 1.18.1.2 | - | -
rxn09235: ribonucleoside-triphosphate reductase (ATP) (flavodoxin) | ATP + flavodoxin (reduced) <=> H2O + dATP + flavodoxin (oxidized) | cytosol | - | - | -
rxn09616: mevalonate kinase (ctp) | CTP + Mevalonic acid => CDP + 5-phosphomevalonate | cytosol | 2.7.1.36 | - | -
rxn10003: phosphopantothenate-cysteine ligase | CTP + L-Cysteine + 4-phosphopantothenate => Phosphate + H+ + CDP + (R)-4'-Phosphopantothenoyl-L-cysteine | cytosol | 6.3.2.5 | - | -
rxn10220: isoheptadecanoyl-phosphatidate cytidylyltransferase | CTP + 1,2-diisoheptadecanoyl-sn-glycerol 3-phosphate <=> PPi + CDP-1,2-diisoheptadecanoylglycerol | cytosol | 2.7.7.41 | - | -
rxn10226: isoheptadecanoyl-CDPdiacylglycerol-serine O-phosphatidyltransferase | L-Serine + CDP-1,2-diisoheptadecanoylglycerol => CMP + H+ + Diisoheptadecanoylphosphatidylserine | cytosol | 2.7.8.8 | - | -
rxn10259: isoheptadecanoyl-CDPdiacylglycerol:sn-glycerol-3-phosphate 3-phosphatidyltransferase | Glycerol-3-phosphate + CDP-1,2-diisoheptadecanoylglycerol => CMP + Diisoheptadecanoylphosphatidylglycerophosphate | cytosol | 2.7.8.5 | - | -
rxn10265: isoheptadecanoyl-Phosphatidylglycerophosphate phosphohydrolase | H2O + Diisoheptadecanoylphosphatidylglycerophosphate => Phosphate + H+ + Diisoheptadecanoylphosphatidylglycerol | cytosol | 3.1.3.27 | - | -
rxn10221: anteisoheptadecanoyl-phosphatidate cytidylyltransferase | CTP + 1,2-dianteisoheptadecanoyl-sn-glycerol 3-phosphate <=> PPi + CDP-1,2-dianteisoheptadecanoylglycerol | cytosol | 2.7.7.41 | - | -
rxn10227: anteisoheptadecanoyl-CDPdiacylglycerol-serine O-phosphatidyltransferase | L-Serine + CDP-1,2-dianteisoheptadecanoylglycerol => CMP + H+ + Dianteisoheptadecanoylphosphatidylserine | cytosol | 2.7.8.8 | - | -
rxn10260: anteisoheptadecanoyl-CDPdiacylglycerol:sn-glycerol-3-phosphate 3-phosphatidyltransferase | Glycerol-3-phosphate + CDP-1,2-dianteisoheptadecanoylglycerol => CMP + Dianteisoheptadecanoylphosphatidylglycerophosphate | cytosol | 2.7.8.5 | - | -
rxn10266: anteisoheptadecanoyl-Phosphatidylglycerophosphate phosphohydrolase | H2O + Dianteisoheptadecanoylphosphatidylglycerophosphate => Phosphate + H+ + Dianteisoheptadecanoylphosphatidylglycerol | cytosol | 3.1.3.27 | - | -
rxn10222: isotetradecanoyl-phosphatidate cytidylyltransferase | CTP + 1,2-diisotetradecanoyl-sn-glycerol 3-phosphate <=> PPi + CDP-1,2-diisotetradecanoylglycerol | cytosol | 2.7.7.41 | - | -
rxn10228: isotetradecanoyl-CDPdiacylglycerol-serine O-phosphatidyltransferase | L-Serine + CDP-1,2-diisotetradecanoylglycerol => CMP + H+ + Diisotetradecanoylphosphatidylserine | cytosol | 2.7.8.8 | - | -
rxn10261: isotetradecanoyl-CDPdiacylglycerol:sn-glycerol-3-phosphate 3-phosphatidyltransferase | Glycerol-3-phosphate + CDP-1,2-diisotetradecanoylglycerol => CMP + Diisotetradecanoylphosphatidylglycerophosphate | cytosol | 2.7.8.5 | - | -
rxn10267: isotetradecanoyl-Phosphatidylglycerophosphate phosphohydrolase | H2O + Diisotetradecanoylphosphatidylglycerophosphate => Phosphate + H+ + Diisotetradecanoylphosphatidylglycerol | cytosol | 3.1.3.27 | - | -
rxn10223: isopentadecanoyl-phosphatidate cytidylyltransferase | CTP + 1,2-diisopentadecanoyl-sn-glycerol 3-phosphate <=> PPi + CDP-1,2-diisopentadecanoylglycerol | cytosol | 2.7.7.41 | - | -
rxn10229: isopentadecanoyl-CDPdiacylglycerol-serine O-phosphatidyltransferase | L-Serine + CDP-1,2-diisopentadecanoylglycerol => CMP + H+ + Diisopentadecanoylphosphatidylserine | cytosol | 2.7.8.8 | - | -
rxn10262: isopentadecanoyl-CDPdiacylglycerol:sn-glycerol-3-phosphate 3-phosphatidyltransferase | Glycerol-3-phosphate + CDP-1,2-diisopentadecanoylglycerol => CMP + Diisopentadecanoylphosphatidylglycerophosphate | cytosol | 2.7.8.5 | - | -
rxn10268: isopentadecanoyl-Phosphatidylglycerophosphate phosphohydrolase | H2O + Diisopentadecanoylphosphatidylglycerophosphate => Phosphate + H+ + Diisopentadecanoylphosphatidylglycerol | cytosol | 3.1.3.27 | - | -
rxn10224: anteisopentadecanoyl-phosphatidate cytidylyltransferase | CTP + 1,2-dianteisopentadecanoyl-sn-glycerol 3-phosphate <=> PPi + CDP-1,2-dianteisopentadecanoylglycerol | cytosol | 2.7.7.41 | - | -
rxn10230: anteisopentadecanoyl-CDPdiacylglycerol-serine O-phosphatidyltransferase | L-Serine + CDP-1,2-dianteisopentadecanoylglycerol => CMP + H+ + Dianteisopentadecanoylphosphatidylserine | cytosol | 2.7.8.8 | - | -
rxn10263: anteisopentadecanoyl-CDPdiacylglycerol:sn-glycerol-3-phosphate 3-phosphatidyltransferase | Glycerol-3-phosphate + CDP-1,2-dianteisopentadecanoylglycerol => CMP + Dianteisopentadecanoylphosphatidylglycerophosphate | cytosol | 2.7.8.5 | - | -
rxn10269: anteisopentadecanoyl-Phosphatidylglycerophosphate phosphohydrolase | H2O + Dianteisopentadecanoylphosphatidylglycerophosphate => Phosphate + H+ + Dianteisopentadecanoylphosphatidylglycerol | cytosol | 3.1.3.27 | - | -
rxn10225: isohexadecanoyl-phosphatidate cytidylyltransferase | CTP + 1,2-diisohexadecanoyl-sn-glycerol 3-phosphate <=> PPi + CDP-1,2-diisohexadecanoylglycerol | cytosol | 2.7.7.41 | - | -
rxn10231: isohexadecanoyl-CDPdiacylglycerol-serine O-phosphatidyltransferase | L-Serine + CDP-1,2-diisohexadecanoylglycerol => CMP + H+ + Diisohexadecanoylphosphatidylserine | cytosol | 2.7.8.8 | - | -
rxn10264: isohexadecanoyl-CDPdiacylglycerol:sn-glycerol-3-phosphate 3-phosphatidyltransferase | Glycerol-3-phosphate + CDP-1,2-diisohexadecanoylglycerol => CMP + Diisohexadecanoylphosphatidylglycerophosphate | cytosol | 2.7.8.5 | - | -
rxn10270: isohexadecanoyl-Phosphatidylglycerophosphate phosphohydrolase | H2O + Diisohexadecanoylphosphatidylglycerophosphate => Phosphate + H+ + Diisohexadecanoylphosphatidylglycerol | cytosol | 3.1.3.27 | - | -
rxn00558: D-Glucose-6-phosphate ketol-isomerase | D-glucose-6-phosphate <=> D-fructose-6-phosphate | cytosol | 5.3.1.9 | - | -
rxn00622: Glycerophosphodiester glycerophosphohydrolase | H2O + Glycerophosphodiester => Alcohol + Glycerol-3-phosphate | cytosol | 3.1.4.46 | - | -
rxn12013: thiol-containing-reductant:hydroperoxide oxidoreductase | H2O + Alcohol + R-S-S-R => 2 RSH + ROOH | cytosol | 1.11.1.15 | - | -
rxn07199: thiol-containing-reductant:hydroperoxide oxidoreductase | 2 RSH + ROOH <=> H2O + ROH + R-S-S-R | cytosol | 1.11.1.15 | - | -
rxn05269: G3POA_BS | Glycerol-3-phosphate + 0.1 Palmitoyl-CoA + 0.03 strcoa + 0.03 Myristoyl-CoA + 0.07 fa11coa + 0.17 fa12coa + 0.01 fa1coa + 0.2 fa3coa + 0.34 fa4coa + 0.05 fa6coa <=> CoA + 0.01 1ag3p_BS | cytosol | 2.3.1.15 | - | -
rxn10410: glycerol-3-phosphate O-acyltransferase | Glycerol-3-phosphate + 0.1 Palmitoyl-CoA + 0.03 strcoa + 0.03 Myristoyl-CoA + 0.07 Iso-C17:0 CoA + 0.17 Anteiso-C17:0 CoA + 0.01 Iso-C14:0 CoA + 0.2 Iso-C15:0 CoA + 0.34 Anteiso-C15:0 CoA + 0.05 Iso-C16:0 CoA <=> CoA + 0.01 1ag3p_BS | cytosol | 2.3.1.15 | - | -
rxn08546: glycerol-3-phosphate acyltransferase (C12:0) | Glycerol-3-phosphate + Dodecanoyl-ACP => ACP + 1-dodecanoyl-sn-glycerol 3-phosphate | cytosol | 2.3.1.15 | - | -
rxn08085: 1-tetradec-7-enoyl-sn-glycerol 3-phosphate O-acyltransferase (n-C14:1) | Tetradecenoyl-ACP + 1-tetradec-7-enoyl-sn-glycerol 3-phosphate <=> ACP + 1,2-ditetradec-7-enoyl-sn-glycerol 3-phosphate | cytosol | 2.3.1.51 | - | -
rxn08089: 1-octadec-7-enoyl-sn-glycerol 3-phosphate O-acyltransferase (n-C18:1) | Octadecenoyl-ACP + 1-octadec-11-enoyl-sn-glycerol 3-phosphate <=> ACP + 1,2-dioctadec-11-enoyl-sn-glycerol 3-phosphate | cytosol | 2.3.1.51 | - | -
rxn08548: glycerol-3-phosphate acyltransferase (C14:1) | Glycerol-3-phosphate + Tetradecenoyl-ACP <=> ACP + 1-tetradec-7-enoyl-sn-glycerol 3-phosphate | cytosol | 2.3.1.15 | - | -
rxn08552: glycerol-3-phosphate acyltransferase (C18:1) | Glycerol-3-phosphate + Octadecenoyl-ACP <=> ACP + 1-octadec-11-enoyl-sn-glycerol 3-phosphate | cytosol | 2.3.1.15 | - | -
rxn08802: Lysophospholipase L1 (2-acylglycerophosphotidate, n-C18:1) (periplasm) | H2O + 1-octadec-11-enoyl-sn-glycerol 3-phosphate => H+ + Glycerol-3-phosphate + octadecenoate | cytosol | 3.1.1.5 | - | -
rxn08547: glycerol-3-phosphate acyltransferase (C14:0) | Glycerol-3-phosphate + Myristoyl-ACP => ACP + 1-tetradecanoyl-sn-glycerol 3-phosphate | cytosol | 2.3.1.15 | - | -
rxn08084: 1-tetradecanoyl-sn-glycerol 3-phosphate O-acyltransferase (n-C14:0) | Myristoyl-ACP + 1-tetradecanoyl-sn-glycerol 3-phosphate => ACP + 1,2-ditetradecanoyl-sn-glycerol 3-phosphate | cytosol | 2.3.1.51 | - | -
rxn09063: Phosphatidate phosphatase (n-C14:0) | H2O + 1,2-ditetradecanoyl-sn-glycerol 3-phosphate => Phosphate + H+ + 1,2-Diacyl-sn-glycerol ditetradecanoyl | cytosol | 3.1.3.4 | - | -
rxn08295: diacylglycerol kinase (n-C14:0) | ATP + 1,2-Diacyl-sn-glycerol ditetradecanoyl => ADP + 1,2-ditetradecanoyl-sn-glycerol 3-phosphate | cytosol | 2.7.1.107 | - | -
rxn08797: Lysophospholipase L1 (2-acylglycerophosphotidate, n-C14:0) (periplasm) | H2O + 1-tetradecanoyl-sn-glycerol 3-phosphate => H+ + Glycerol-3-phosphate + Myristic acid | cytosol | 3.1.1.5 | - | -
rxn08549: glycerol-3-phosphate acyltransferase (C16:0) | Glycerol-3-phosphate + Palmitoyl-ACP => ACP + 1-hexadecanoyl-sn-glycerol 3-phosphate | cytosol | 2.3.1.15 | - | -
rxn08086: 1-hexadecanoyl-sn-glycerol 3-phosphate O-acyltransferase (n-C16:0) | Palmitoyl-ACP + 1-hexadecanoyl-sn-glycerol 3-phosphate => ACP + 1,2-dihexadecanoyl-sn-glycerol 3-phosphate | cytosol | 2.3.1.51 | - | -
rxn09065: Phosphatidate phosphatase (n-C16:0) | H2O + 1,2-dihexadecanoyl-sn-glycerol 3-phosphate => Phosphate + H+ + 1,2-Diacyl-sn-glycerol dihexadecanoyl | cytosol | 3.1.3.4 | - | -
rxn08297: diacylglycerol kinase (n-C16:0) | ATP + 1,2-Diacyl-sn-glycerol dihexadecanoyl => ADP + 1,2-dihexadecanoyl-sn-glycerol 3-phosphate | cytosol | 2.7.1.107 | - | -
rxn08799: Lysophospholipase L1 (2-acylglycerophosphotidate, n-C16:0) (periplasm) | H2O + 1-hexadecanoyl-sn-glycerol 3-phosphate => H+ + Glycerol-3-phosphate + Palmitate | cytosol | 3.1.1.5 | - | -
rxn08550: glycerol-3-phosphate acyltransferase (C16:1) | Glycerol-3-phosphate + Hexadecenoyl-ACP => ACP + 1-hexadec-9-enoyl-sn-glycerol 3-phosphate | cytosol | 2.3.1.15 | - | -
rxn08087: 1-hexadec-7-enoyl-sn-glycerol 3-phosphate O-acyltransferase (n-C16:1) | Hexadecenoyl-ACP + 1-hexadec-9-enoyl-sn-glycerol 3-phosphate => ACP + 1,2-dihexadec-9-enoyl-sn-glycerol 3-phosphate | cytosol | 2.3.1.51 | - | -
rxn09066: Phosphatidate phosphatase (n-C16:1) | H2O + 1,2-dihexadec-9-enoyl-sn-glycerol 3-phosphate => Phosphate + H+ + 1,2-Diacyl-sn-glycerol dihexadec-9-enoyl | cytosol | 3.1.3.4 | - | -
rxn08298: diacylglycerol kinase (n-C16:1) | ATP + 1,2-Diacyl-sn-glycerol dihexadec-9-enoyl => ADP + 1,2-dihexadec-9-enoyl-sn-glycerol 3-phosphate | cytosol | 2.7.1.107 | - | -
rxn08800: Lysophospholipase L1 (2-acylglycerophosphotidate, n-C16:1) (periplasm) | H2O + 1-hexadec-9-enoyl-sn-glycerol 3-phosphate => H+ + Glycerol-3-phosphate + hexadecenoate | cytosol | 3.1.1.5 | - | -
rxn08551: glycerol-3-phosphate acyltransferase (C18:0) | Glycerol-3-phosphate + Octadecanoyl-ACP => ACP + 1-octadecanoyl-sn-glycerol 3-phosphate | cytosol | 2.3.1.15 | - | -
rxn08088: 1-octadecanoyl-sn-glycerol 3-phosphate O-acyltransferase (n-C18:0) | Octadecanoyl-ACP + 1-octadecanoyl-sn-glycerol 3-phosphate => ACP + 1,2-dioctadecanoyl-sn-glycerol 3-phosphate | cytosol | 2.3.1.51 | - | -
rxn09067: Phosphatidate phosphatase (n-C18:0) | H2O + 1,2-dioctadecanoyl-sn-glycerol 3-phosphate => Phosphate + H+ + 1,2-Diacyl-sn-glycerol dioctadecanoyl | cytosol | 3.1.3.4 | - | -
rxn08299: diacylglycerol kinase (n-C18:0) | ATP + 1,2-Diacyl-sn-glycerol dioctadecanoyl => ADP + 1,2-dioctadecanoyl-sn-glycerol 3-phosphate | cytosol | 2.7.1.107 | - | -
rxn08801: Lysophospholipase L1 (2-acylglycerophosphotidate, n-C18:0) (periplasm) | H2O + 1-octadecanoyl-sn-glycerol 3-phosphate => H+ + Glycerol-3-phosphate + ocdca | cytosol | 3.1.1.5 | - | -
rxn10202: palmitoyl-glycerol-3-phosphate O-acyltransferase | Glycerol-3-phosphate + Palmitoyl-CoA => CoA + 1-hexadecanoyl-sn-glycerol 3-phosphate | cytosol | 2.3.1.15 | - | -
rxn10211: palmitoyl-1-acylglycerol-3-phosphate O-acyltransferase | Palmitoyl-CoA + 1-hexadecanoyl-sn-glycerol 3-phosphate => CoA + 1,2-dihexadecanoyl-sn-glycerol 3-phosphate | cytosol | 2.3.1.51 | - | -
rxn10203: myristoyl-glycerol-3-phosphate O-acyltransferase | Glycerol-3-phosphate + Myristoyl-CoA => CoA + 1-tetradecanoyl-sn-glycerol 3-phosphate | cytosol | 2.3.1.15 | - | -
rxn10212: myristoyl-1-acylglycerol-3-phosphate O-acyltransferase | Myristoyl-CoA + 1-tetradecanoyl-sn-glycerol 3-phosphate => CoA + 1,2-ditetradecanoyl-sn-glycerol 3-phosphate | cytosol | 2.3.1.51 | - | -
rxn10205: isoheptadecanoyl-glycerol-3-phosphate O-acyltransferase | Glycerol-3-phosphate + fa11coa => CoA + 1-isoheptadecanoyl-sn-glycerol 3-phosphate | cytosol | 2.3.1.15 | - | -
rxn10214: isoheptadecanoyl-1-acylglycerol-3-phosphate O-acyltransferase | fa11coa + 1-isoheptadecanoyl-sn-glycerol 3-phosphate => CoA + 1,2-diisoheptadecanoyl-sn-glycerol 3-phosphate | cytosol | 2.3.1.51 | - | -
rxn10238: isoheptadecanoyl-phosphatidic acid phosphatase | H2O + 1,2-diisoheptadecanoyl-sn-glycerol 3-phosphate => Phosphate + H+ + 1,2-Diisoheptadecanoyl-sn-glycerol | cytosol | 3.1.3.4 | - | -
rxn10253: isoheptadecanoyl-Diacylglycerol kinase | ATP + 1,2-Diisoheptadecanoyl-sn-glycerol => ADP + 1,2-diisoheptadecanoyl-sn-glycerol 3-phosphate | cytosol | 2.7.1.107 | - | -
rxn10206: anteisoheptadecanoyl-glycerol-3-phosphate O-acyltransferase | Glycerol-3-phosphate + fa12coa => CoA + 1-anteisoheptadecanoyl-sn-glycerol 3-phosphate | cytosol | 2.3.1.15 | - | -
rxn10215: anteisoheptadecanoyl-1-acylglycerol-3-phosphate O-acyltransferase | fa12coa + 1-anteisoheptadecanoyl-sn-glycerol 3-phosphate => CoA + 1,2-dianteisoheptadecanoyl-sn-glycerol 3-phosphate | cytosol | 2.3.1.51 | - | -
rxn10239: anteisoheptadecanoyl-phosphatidic acid phosphatase | H2O + 1,2-dianteisoheptadecanoyl-sn-glycerol 3-phosphate => Phosphate + H+ + 1,2-Dianteisoheptadecanoyl-sn-glycerol | cytosol | 3.1.3.4 | - | -
rxn10254: anteisoheptadecanoyl-Diacylglycerol kinase | ATP + 1,2-Dianteisoheptadecanoyl-sn-glycerol => ADP + 1,2-dianteisoheptadecanoyl-sn-glycerol 3-phosphate | cytosol | 2.7.1.107 | - | -
rxn10207: isotetradecanoyl-glycerol-3-phosphate O-acyltransferase | Glycerol-3-phosphate + fa1coa => CoA + 1-isotetradecanoyl-sn-glycerol 3-phosphate | cytosol | 2.3.1.15 | - | -
rxn10216: isotetradecanoyl-1-acylglycerol-3-phosphate O-acyltransferase | fa1coa + 1-isotetradecanoyl-sn-glycerol 3-phosphate => CoA + 1,2-diisotetradecanoyl-sn-glycerol 3-phosphate | cytosol | 2.3.1.51 | - | -
rxn10240: isotetradecanoyl-phosphatidic acid phosphatase | H2O + 1,2-diisotetradecanoyl-sn-glycerol 3-phosphate => Phosphate + H+ + 1,2-Diisotetradecanoyl-sn-glycerol | cytosol | 3.1.3.4 | - | -
rxn10255: isotetradecanoyl-Diacylglycerol kinase | ATP + 1,2-Diisotetradecanoyl-sn-glycerol => ADP + 1,2-diisotetradecanoyl-sn-glycerol 3-phosphate | cytosol | 2.7.1.107 | - | -
rxn10208: isopentadecanoyl-glycerol-3-phosphate O-acyltransferase | Glycerol-3-phosphate + fa3coa => CoA + 1-isopentadecanoyl-sn-glycerol 3-phosphate | cytosol | 2.3.1.15 | - | -
rxn10217: isopentadecanoyl-1-acylglycerol-3-phosphate O-acyltransferase | fa3coa + 1-isopentadecanoyl-sn-glycerol 3-phosphate => CoA + 1,2-diisopentadecanoyl-sn-glycerol 3-phosphate | cytosol | 2.3.1.51 | - | -
rxn10241: isopentadecanoyl-phosphatidic acid phosphatase | H2O + 1,2-diisopentadecanoyl-sn-glycerol 3-phosphate => Phosphate + H+ + 1,2-Diisopentadecanoyl-sn-glycerol | cytosol | 3.1.3.4 | - | -
rxn10256: isopentadecanoyl-Diacylglycerol kinase | ATP + 1,2-Diisopentadecanoyl-sn-glycerol => ADP + 1,2-diisopentadecanoyl-sn-glycerol 3-phosphate | cytosol | 2.7.1.107 | - | -
rxn10209: anteisopentadecanoyl-glycerol-3-phosphate O-acyltransferase | Glycerol-3-phosphate + fa4coa => CoA + 1-anteisopentadecanoyl-sn-glycerol 3-phosphate | cytosol | 2.3.1.15 | - | -
rxn10218: anteisopentadecanoyl-1-acylglycerol-3-phosphate O-acyltransferase | fa4coa + 1-anteisopentadecanoyl-sn-glycerol 3-phosphate => CoA + 1,2-dianteisopentadecanoyl-sn-glycerol 3-phosphate | cytosol | 2.3.1.51 | - | -
rxn10242: anteisopentadecanoyl-phosphatidic acid phosphatase | H2O + 1,2-dianteisopentadecanoyl-sn-glycerol 3-phosphate => Phosphate + H+ + 1,2-Dianteisopentadecanoyl-sn-glycerol | cytosol | 3.1.3.4 | - | -
rxn10257: anteisopentadecanoyl-Diacylglycerol kinase | ATP + 1,2-Dianteisopentadecanoyl-sn-glycerol => ADP + 1,2-dianteisopentadecanoyl-sn-glycerol 3-phosphate | cytosol | 2.7.1.107 | - | -
rxn10210: isohexadecanoyl-glycerol-3-phosphate O-acyltransferase | Glycerol-3-phosphate + fa6coa => CoA + 1-isohexadecanoyl-sn-glycerol 3-phosphate | cytosol | 2.3.1.15 | - | -
rxn10219: isohexadecanoyl-1-acylglycerol-3-phosphate O-acyltransferase | fa6coa + 1-isohexadecanoyl-sn-glycerol 3-phosphate => CoA + 1,2-diisohexadecanoyl-sn-glycerol 3-phosphate | cytosol | 2.3.1.51 | - | -
rxn10243: isohexadecanoyl-phosphatidic acid phosphatase | H2O + 1,2-diisohexadecanoyl-sn-glycerol 3-phosphate => Phosphate + H+ + 1,2-Diisohexadecanoyl-sn-glycerol | cytosol | 3.1.3.4 | - | -
rxn10258: isohexadecanoyl-Diacylglycerol kinase | ATP + 1,2-Diisohexadecanoyl-sn-glycerol => ADP + 1,2-diisohexadecanoyl-sn-glycerol 3-phosphate | cytosol | 2.7.1.107 | - | -